A KEGG organism pathway
Organism: Pseudovibrio sp. FO-BEG1 (Prokaryotes > Bacteria > Alphaproteobacteria > Pseudovibrio)
Genes are placed on KEGG's reference pathway by orthology. The organism may not use every step.

Reactions
L-Aspartate => 4-Phospho-L-aspartate. ATP + L-Aspartate <=> ADP + 4-Phospho-L-aspartate (R00480, EC 2.7.2.4). Catalysed by aspartate kinase: PSE_0010.
Sulfate => Adenylyl sulfate. ATP + Sulfate <=> Diphosphate + Adenylyl sulfate (R00529, EC 2.7.7.4). Catalysed by bifunctional enzyme CysN/CysC: PSE_3204; sulfate adenylyltransferase subunit 2: cysD (PSE_3205).
Pyruvate + L-Aspartate 4-semialdehyde => (2S,4S)-4-Hydroxy-2,3,4,5-tetrahydrodipicolinate. L-Aspartate 4-semialdehyde + Pyruvate <=> (2S,4S)-4-Hydroxy-2,3,4,5-tetrahydrodipicolinate + H2O (R10147, EC 4.3.3.7). Catalysed by 4-hydroxy-tetrahydrodipicolinate synthase: dapA (PSE_3619).
(2S,4S)-4-Hydroxy-2,3,4,5-tetrahydrodipicolinate => 2,3,4,5-Tetrahydrodipicolinate. 2,3,4,5-Tetrahydrodipicolinate + NAD+ + H2O <=> (2S,4S)-4-Hydroxy-2,3,4,5-tetrahydrodipicolinate + NADH + H+ (R04198, EC 1.17.1.8). Catalysed by 4-hydroxy-tetrahydrodipicolinate reductase: dapB (PSE_0519).
(2S,4S)-4-Hydroxy-2,3,4,5-tetrahydrodipicolinate => 2,3,4,5-Tetrahydrodipicolinate. 2,3,4,5-Tetrahydrodipicolinate + NADP+ + H2O <=> (2S,4S)-4-Hydroxy-2,3,4,5-tetrahydrodipicolinate + NADPH + H+ (R04199, EC 1.17.1.8). Catalysed by 4-hydroxy-tetrahydrodipicolinate reductase: dapB.

Other genes on the map
asd (PSE_4900): Aspartate-semialdehyde dehydrogenase [K00133; EC 1.2.1.11]

Name of this pathway: Monobactam biosynthesis - Pseudovibrio sp. FO-BEG1
KEGG pathway psf00261
Class: Metabolism > Biosynthesis of other secondary metabolites

Monobactams are beta-lactam antibiotics containing a monocyclic beta-lactam nucleus, which is structurally different from penicillin and cephalosporin core structures with another fused ring. This diagram shows biosynthesis of nocardicin A, a naturally occurring monobactam, via the pentapeptide formed by condensation of L-4-hydroxyphenylglycine (L-pHPG), L-arginine and L-serine. Other naturally occurring monobactams are also shown but the biosynthetic pathway is not yet fully characterized. Sulfazecin and other 3-aminomonobactamic acid derivatives are derived from serine or threonine, and tabtoxinine-beta-lactam is a phytotoxin. Aztreonam, a synthetic monobactam originally isolated as SQ 26,180 from Chromobacterium violaceum, is the first clinically used monobactam.
